LPS lipid A biosynthesis in Nitratireductor aquibiodomus

Class: Bacterial outer membrane biogenesis. Proteins placed by automatic annotation (unreviewed entries).

Member: glucosamine-1-phosphate N-acetyltransferase (EC 2.3.1.157); UDP-N-acetylglucosamine diphosphorylase (EC 2.7.7.23). Genes: glmU (SAMN05216452_0417, A0A1H4IQY7)
  alpha-D-glucosamine 1-phosphate + acetyl-CoA = N-acetyl-alpha-D-glucosamine 1-phosphate + CoA + H(+) [RHEA:13725]
  N-acetyl-alpha-D-glucosamine 1-phosphate + UTP + H(+) = UDP-N-acetyl-alpha-D-glucosamine + diphosphate [RHEA:13509]
Member: UDP-3-O-(3-hydroxymyristoyl)glucosamine N-acyltransferase (EC 2.3.1.191). Genes: lpxD (SAMN05216452_0327, A0A1H4IQD4)
  a UDP-3-O-[(3R)-3-hydroxyacyl]-alpha-D-glucosamine + a (3R)-hydroxyacyl-[ACP] = a UDP-2-N,3-O-bis[(3R)-3-hydroxyacyl]-alpha-D-glucosamine + holo-[ACP] + H(+) [RHEA:53836]
